GDP-alpha-D-mannose biosynthesis in Soboliphyme baturini

Class: Nucleotide-sugar biosynthesis. Proteins placed by automatic annotation (unreviewed entries).

Sub-pathway: alpha-D-mannose 1-phosphate from D-fructose 6-phosphate
Step 1 of 2: mannose-6-phosphate isomerase (EC 5.3.1.8). Genes: SBAD_LOCUS6279 (A0A183IRN2)
  D-mannose 6-phosphate = D-fructose 6-phosphate [RHEA:12356]
Step 2 of 2: phosphomannomutase (EC 5.4.2.8). Genes: SBAD_LOCUS8985 (A0A183IZD7)
  alpha-D-mannose 1-phosphate = D-mannose 6-phosphate [RHEA:11140]

Not placed at a step:
Other members. Genes: SBAD_LOCUS8188 (A0A183IX41)
